LOC107777142 targets (part 11 of 11)
Nicotiana tabacum, PlantRegMap

Genes with the motif in their promoter, continued:
LOC107827147, LOC107827151, LOC107827156, LOC107827160, LOC107827162, LOC107827168, LOC107827173, LOC107827176, LOC107827177, LOC107827183, LOC107827184, LOC107827197, LOC107827201, LOC107827202, LOC107827210, LOC107827212, LOC107827216, LOC107827217, LOC107827223, LOC107827229, LOC107827237, LOC107827242, LOC107827245, LOC107827246, LOC107827252,
LOC107827256, LOC107827259, LOC107827260, LOC107827266, LOC107827269, LOC107827275, LOC107827280, LOC107827285, LOC107827288, LOC107827289, LOC107827290, LOC107827293, LOC107827294, LOC107827298, LOC107827305, LOC107827313, LOC107827314, LOC107827320, LOC107827325, LOC107827327, LOC107827330, LOC107827334, LOC107827337, LOC107827341, LOC107827344,
LOC107827345, LOC107827346, LOC107827349, LOC107827352, LOC107827354, LOC107827356, LOC107827357, LOC107827359, LOC107827361, LOC107827364, LOC107827365, LOC107827372, LOC107827374, LOC107827379, LOC107827387, LOC107827389, LOC107827390, LOC107827391, LOC107827395, LOC107827396, LOC107827397, LOC107827400, LOC107827402, LOC107827405, LOC107827407,
LOC107827417, LOC107827418, LOC107827422, LOC107827426, LOC107827427, LOC107827429, LOC107827430, LOC107827432, LOC107827435, LOC107827439, LOC107827440, LOC107827453, LOC107827456, LOC107827461, LOC107827467, LOC107827473, LOC107827475, LOC107827477, LOC107827479, LOC107827485, LOC107827486, LOC107827491, LOC107827494, LOC107827508, LOC107827531,
LOC107827532, LOC107827534, LOC107827535, LOC107827537, LOC107827538, LOC107827539, LOC107827540, LOC107827545, LOC107827547, LOC107827553, LOC107827556, LOC107827557, LOC107827560, LOC107827563, LOC107827566, LOC107827570, LOC107827576, LOC107827577, LOC107827579, LOC107827583, LOC107827584, LOC107827588, LOC107827589, LOC107827595, LOC107827598,
LOC107827604, LOC107827606, LOC107827607, LOC107827608, LOC107827611, LOC107827612, LOC107827613, LOC107827616, LOC107827617, LOC107827618, LOC107827619, LOC107827620, LOC107827621, LOC107827622, LOC107827624, LOC107827626, LOC107827628, LOC107827630, LOC107827632, LOC107827644, LOC107827650, LOC107827651, LOC107827654, LOC107827655, LOC107827657,
LOC107827660, LOC107827662, LOC107827666, LOC107827669, LOC107827677, LOC107827682, LOC107827686, LOC107827693, LOC107827694, LOC107827697, LOC107827701, LOC107827704, LOC107827708, LOC107827709, LOC107827712, LOC107827713, LOC107827719, LOC107827720, LOC107827723, LOC107827724, LOC107827726, LOC107827736, LOC107827737, LOC107827745, LOC107827748,
LOC107827749, LOC107827753, LOC107827756, LOC107827758, LOC107827762, LOC107827765, LOC107827771, LOC107827784, LOC107827796, LOC107827798, LOC107827804, LOC107827807, LOC107827808, LOC107827816, LOC107827818, LOC107827821, LOC107827822, LOC107827823, LOC107827827, LOC107827833, LOC107827835, LOC107827849, LOC107827850, LOC107827851, LOC107827854,
LOC107827855, LOC107827857, LOC107827859, LOC107827863, LOC107827866, LOC107827873, LOC107827874, LOC107827876, LOC107827877, LOC107827878, LOC107827881, LOC107827882, LOC107827886, LOC107827889, LOC107827895, LOC107827898, LOC107827900, LOC107827901, LOC107827905, LOC107827911, LOC107827916, LOC107827927, LOC107827928, LOC107827930, LOC107827933,
LOC107827934, LOC107827935, LOC107827937, LOC107827939, LOC107827941, LOC107827942, LOC107827951, LOC107827953, LOC107827954, LOC107827955, LOC107827956, LOC107827957, LOC107827958, LOC107827960, LOC107827962, LOC107827966, LOC107827976, LOC107827983, LOC107827985, LOC107827997, LOC107827998, LOC107828004, LOC107828005, LOC107828006, LOC107828011,
LOC107828017, LOC107828018, LOC107828019, LOC107828022, LOC107828026, LOC107828029, LOC107828035, LOC107828041, LOC107828043, LOC107828048, LOC107828053, LOC107828055, LOC107828060, LOC107828062, LOC107828063, LOC107828066, LOC107828075, LOC107828079, LOC107828085, LOC107828087, LOC107828088, LOC107828102, LOC107828104, LOC107828107, LOC107828110,
LOC107828114, LOC107828116, LOC107828120, LOC107828121, LOC107828122, LOC107828144, LOC107828145, LOC107828148, LOC107828150, LOC107828153, LOC107828156, LOC107828158, LOC107828159, LOC107828160, LOC107828170, LOC107828183, LOC107828188, LOC107828193, LOC107828195, LOC107828204, LOC107828207, LOC107828208, LOC107828210, LOC107828213, LOC107828215,
LOC107828219, LOC107828220, LOC107828221, LOC107828223, LOC107828228, LOC107828230, LOC107828234, LOC107828239, LOC107828240, LOC107828241, LOC107828242, LOC107828245, LOC107828249, LOC107828252, LOC107828256, LOC107828257, LOC107828261, LOC107828263, LOC107828264, LOC107828265, LOC107828266, LOC107828278, LOC107828284, LOC107828287, LOC107828294,
LOC107828296, LOC107828302, LOC107828304, LOC107828311, LOC107828313, LOC107828314, LOC107828321, LOC107828328, LOC107828332, LOC107828334, LOC107828338, LOC107828342, LOC107828343, LOC107828345, LOC107828346, LOC107828349, LOC107828351, LOC107828357, LOC107828364, LOC107828366, LOC107828372, LOC107828375, LOC107828377, LOC107828384, LOC107828389,
LOC107828394, LOC107828395, LOC107828396, LOC107828398, LOC107828405, LOC107828413, LOC107828416, LOC107828417, LOC107828420, LOC107828423, LOC107828428, LOC107828430, LOC107828434, LOC107828435, LOC107828438, LOC107828439, LOC107828441, LOC107828444, LOC107828446, LOC107828451, LOC107828462, LOC107828472, LOC107828474, LOC107828478, LOC107828480,
LOC107828481, LOC107828483, LOC107828487, LOC107828489, LOC107828499, LOC107828519, LOC107828532, LOC107828533, LOC107828535, LOC107828538, LOC107828540, LOC107828543, LOC107828546, LOC107828549, LOC107828550, LOC107828564, LOC107828565, LOC107828567, LOC107828574, LOC107828578, LOC107828581, LOC107828584, LOC107828587, LOC107828591, LOC107828593,
LOC107828595, LOC107828598, LOC107828600, LOC107828604, LOC107828611, LOC107828633, LOC107828638, LOC107828640, LOC107828646, LOC107828649, LOC107828652, LOC107828659, LOC107828660, LOC107828662, LOC107828663, LOC107828664, LOC107828666, LOC107828670, LOC107828676, LOC107828678, LOC107828683, LOC107828684, LOC107828691, LOC107828693, LOC107828694,
LOC107828699, LOC107828700, LOC107828701, LOC107828706, LOC107828708, LOC107828719, LOC107828723, LOC107828731, LOC107828732, LOC107828733, LOC107828737, LOC107828742, LOC107828746, LOC107828750, LOC107828756, LOC107828757, LOC107828758, LOC107828761, LOC107828762, LOC107828766, LOC107828767, LOC107828773, LOC107828780, LOC107828781, LOC107828791,
LOC107828792, LOC107828795, LOC107828796, LOC107828798, LOC107828801, LOC107828804, LOC107828813, LOC107828814, LOC107828816, LOC107828828, LOC107828835, LOC107828837, LOC107828839, LOC107828840, LOC107828850, LOC107828854, LOC107828858, LOC107828866, LOC107828870, LOC107828873, LOC107828876, LOC107828878, LOC107828880, LOC107828883, LOC107828886,
LOC107828888, LOC107828892, LOC107828893, LOC107828905, LOC107828906, LOC107828907, LOC107828911, LOC107828915, LOC107828927, LOC107828928, LOC107828931, LOC107828932, LOC107828938, LOC107828939, LOC107828940, LOC107828942, LOC107828946, LOC107828955, LOC107828962, LOC107828964, LOC107828966, LOC107828968, LOC107828976, LOC107828984, LOC107828989,
LOC107828991, LOC107828998, LOC107829005, LOC107829006, LOC107829007, LOC107829008, LOC107829009, LOC107829010, LOC107829013, LOC107829019, LOC107829022, LOC107829028, LOC107829030, LOC107829031, LOC107829032, LOC107829033, LOC107829034, LOC107829037, LOC107829047, LOC107829067, LOC107829068, LOC107829073, LOC107829076, LOC107829082, LOC107829083,
LOC107829084, LOC107829089, LOC107829098, LOC107829102, LOC107829103, LOC107829104, LOC107829112, LOC107829113, LOC107829118, LOC107829120, LOC107829121, LOC107829122, LOC107829125, LOC107829126, LOC107829129, LOC107829135, LOC107829141, LOC107829144, LOC107829149, LOC107829152, LOC107829169, LOC107829170, LOC107829173, LOC107829179, LOC107829182,
LOC107829185, LOC107829187, LOC107829190, LOC107829191, LOC107829192, LOC107829193, LOC107829194, LOC107829196, LOC107829197, LOC107829199, LOC107829200, LOC107829201, LOC107829202, LOC107829203, LOC107829204, LOC107829209, LOC107829212, LOC107829214, LOC107829217, LOC107829218, LOC107829220, LOC107829223, LOC107829245, LOC107829247, LOC107829250,
LOC107829251, LOC107829253, LOC107829255, LOC107829259, LOC107829262, LOC107829263, LOC107829273, LOC107829283, LOC107829287, LOC107829289, LOC107829290, LOC107829291, LOC107829293, LOC107829297, LOC107829302, LOC107829304, LOC107829313, LOC107829317, LOC107829320, LOC107829321, LOC107829327, LOC107829331, LOC107829333, LOC107829343, LOC107829345,
LOC107829354, LOC107829359, LOC107829361, LOC107829364, LOC107829369, LOC107829370, LOC107829371, LOC107829375, LOC107829379, LOC107829381, LOC107829384, LOC107829385, LOC107829387, LOC107829391, LOC107829394, LOC107829399, LOC107829401, LOC107829402, LOC107829409, LOC107829410, LOC107829414, LOC107829416, LOC107829421, LOC107829439, LOC107829446,
LOC107829458, LOC107829462, LOC107829465, LOC107829466, LOC107829471, LOC107829473, LOC107829474, LOC107829481, LOC107829483, LOC107829484, LOC107829488, LOC107829492, LOC107829499, LOC107829505, LOC107829508, LOC107829510, LOC107829511, LOC107829513, LOC107829516, LOC107829517, LOC107829523, LOC107829524, LOC107829527, LOC107829529, LOC107829531,
LOC107829532, LOC107829533, LOC107829535, LOC107829539, LOC107829540, LOC107829541, LOC107829542, LOC107829543, LOC107829548, LOC107829551, LOC107829556, LOC107829564, LOC107829567, LOC107829568, LOC107829569, LOC107829571, LOC107829574, LOC107829580, LOC107829581, LOC107829586, LOC107829591, LOC107829595, LOC107829596, LOC107829599, LOC107829606,
LOC107829617, LOC107829624, LOC107829626, LOC107829628, LOC107829636, LOC107829639, LOC107829640, LOC107829641, LOC107829645, LOC107829646, LOC107829653, LOC107829655, LOC107829659, LOC107829661, LOC107829667, LOC107829668, LOC107829669, LOC107829679, LOC107829685, LOC107829692, LOC107829697, LOC107829699, LOC107829700, LOC107829701, LOC107829708,
LOC107829710, LOC107829711, LOC107829713, LOC107829718, LOC107829719, LOC107829720, LOC107829723, LOC107829724, LOC107829731, LOC107829734, LOC107829737, LOC107829741, LOC107829752, LOC107829757, LOC107829767, LOC107829770, LOC107829772, LOC107829773, LOC107829781, LOC107829782, LOC107829783, LOC107829786, LOC107829788, LOC107829790, LOC107829795,
LOC107829798, LOC107829801, LOC107829803, LOC107829809, LOC107829811, LOC107829816, LOC107829823, LOC107829827, LOC107829835, LOC107829845, LOC107829847, LOC107829848, LOC107829849, LOC107829850, LOC107829852, LOC107829860, LOC107829861, LOC107829866, LOC107829868, LOC107829869, LOC107829879, LOC107829883, LOC107829884, LOC107829885, LOC107829888,
LOC107829889, LOC107829896, LOC107829897, LOC107829905, LOC107829909, LOC107829910, LOC107829911, LOC107829915, LOC107829919, LOC107829920, LOC107829925, LOC107829926, LOC107829929, LOC107829935, LOC107829936, LOC107829944, LOC107829946, LOC107829951, LOC107829954, LOC107829965, LOC107829969, LOC107829976, LOC107829977, LOC107829981, LOC107829985,
LOC107829987, LOC107829989, LOC107829997, LOC107829999, LOC107830000, LOC107830003, LOC107830006, LOC107830015, LOC107830021, LOC107830025, LOC107830028, LOC107830029, LOC107830037, LOC107830040, LOC107830044, LOC107830045, LOC107830049, LOC107830053, LOC107830056, LOC107830060, LOC107830067, LOC107830081, LOC107830088, LOC107830089, LOC107830096,
LOC107830099, LOC107830101, LOC107830103, LOC107830104, LOC107830105, LOC107830106, LOC107830109, LOC107830115, LOC107830120, LOC107830121, LOC107830127, LOC107830137, LOC107830138, LOC107830140, LOC107830144, LOC107830148, LOC107830150, LOC107830151, LOC107830153, LOC107830157, LOC107830162, LOC107830166, LOC107830168, LOC107830172, LOC107830176,
LOC107830179, LOC107830182, LOC107830184, LOC107830187, LOC107830191, LOC107830195, LOC107830197, LOC107830200, LOC107830207, LOC107830208, LOC107830216, LOC107830218, LOC107830219, LOC107830224, LOC107830241, LOC107830242, LOC107830244, LOC107830247, LOC107830248, LOC107830249, LOC107830250, LOC107830253, LOC107830254, LOC107830255, LOC107830262,
LOC107830265, LOC107830268, LOC107830269, LOC107830278, LOC107830279, LOC107830284, LOC107830286, LOC107830288, LOC107830292, LOC107830293, LOC107830299, LOC107830300, LOC107830302, LOC107830306, LOC107830318, LOC107830319, LOC107830320, LOC107830328, LOC107830332, LOC107830334, LOC107830347, LOC107830351, LOC107830354, LOC107830356, LOC107830362,
LOC107830364, LOC107830367, LOC107830369, LOC107830373, LOC107830374, LOC107830379, LOC107830381, LOC107830384, LOC107830388, LOC107830397, LOC107830400, LOC107830403, LOC107830404, LOC107830408, LOC107830411, LOC107830422, LOC107830423, LOC107830424, LOC107830434, LOC107830435, LOC107830437, LOC107830439, LOC107830443, LOC107830446, LOC107830447,
LOC107830453, LOC107830456, LOC107830466, LOC107830469, LOC107830475, LOC107830477, LOC107830480, LOC107830489, LOC107830490, LOC107830500, LOC107830502, LOC107830503, LOC107830511, LOC107830514, LOC107830515, LOC107830517, LOC107830525, LOC107830530, LOC107830531, LOC107830534, LOC107830539, LOC107830546, LOC107830548, LOC107830549, LOC107830557,
LOC107830559, LOC107830560, LOC107830561, LOC107830568, LOC107830573, LOC107830577, LOC107830585, LOC107830588, LOC107830589, LOC107830591, LOC107830592, LOC107830595, LOC107830603, LOC107830605, LOC107830607, LOC107830610, LOC107830614, LOC107830616, LOC107830622, LOC107830624, LOC107830628, LOC107830629, LOC107830631, LOC107830632, LOC107830635,
LOC107830636, LOC107830641, LOC107830644, LOC107830647, LOC107830651, LOC107830656, LOC107830657, LOC107830664, LOC107830666, LOC107830669, LOC107830670, LOC107830671, LOC107830679, LOC107830680, LOC107830681, LOC107830684, LOC107830685, LOC107830686, LOC107830694, LOC107830696, LOC107830702, LOC107830704, LOC107830712, LOC107830714, LOC107830733,
LOC107830734, LOC107830748, LOC107830753, LOC107830755, LOC107830756, LOC107830764, LOC107830765, LOC107830773, LOC107830774, LOC107830775, LOC107830778, LOC107830785, LOC107830786, LOC107830790, LOC107830791, LOC107830792, LOC107830794, LOC107830798, LOC107830799, LOC107830800, LOC107830802, LOC107830804, LOC107830805, LOC107830809, LOC107830813,
LOC107830818, LOC107830819, LOC107830827, LOC107830832, LOC107830835, LOC107830836, LOC107830837, LOC107830838, LOC107830839, LOC107830842, LOC107830847, LOC107830848, LOC107830850, LOC107830853, LOC107830856, LOC107830857, LOC107830866, LOC107830878, LOC107830881, LOC107830886, LOC107830887, LOC107830888, LOC107830889, LOC107830890, LOC107830891,
LOC107830896, LOC107830897, LOC107830899, LOC107830908, LOC107830909, LOC107830910, LOC107830911, LOC107830915, LOC107830921, LOC107830925, LOC107830926, LOC107830930, LOC107830931, LOC107830932, LOC107830934, LOC107830935, LOC107830936, LOC107830937, LOC107830940, LOC107830941, LOC107830946, LOC107830954, LOC107830955, LOC107830957, LOC107830958,
LOC107830964, LOC107830967, LOC107830970, LOC107830974, LOC107830976, LOC107830979, LOC107830982, LOC107830984, LOC107830989, LOC107830993, LOC107830994, LOC107830995, LOC107830997, LOC107830998, LOC107831007, LOC107831010, LOC107831015, LOC107831023, LOC107831024, LOC107831030, LOC107831034, LOC107831036, LOC107831048, LOC107831050, LOC107831054,
LOC107831062, LOC107831064, LOC107831065, LOC107831075, LOC107831076, LOC107831081, LOC107831085, LOC107831093, LOC107831096, LOC107831099, LOC107831100, LOC107831107, LOC107831108, LOC107831114, LOC107831115, LOC107831119, LOC107831121, LOC107831127, LOC107831131, LOC107831142, LOC107831143, LOC107831155, LOC107831156, LOC107831171, LOC107831173,
LOC107831176, LOC107831178, LOC107831179, LOC107831181, LOC107831192, LOC107831193, LOC107831198, LOC107831203, LOC107831206, LOC107831208, LOC107831209, LOC107831214, LOC107831216, LOC107831217, LOC107831220, LOC107831227, LOC107831231, LOC107831241, LOC107831246, LOC107831252, LOC107831267, LOC107831272, LOC107831279, LOC107831280, LOC107831281,
LOC107831285, LOC107831287, LOC107831292, LOC107831306, LOC107831309, LOC107831322, LOC107831325, LOC107831328, LOC107831329, LOC107831330, LOC107831331, LOC107831332, LOC107831333, LOC107831337, LOC107831339, LOC107831343, LOC107831347, LOC107831349, LOC107831359, LOC107831363, LOC107831365, LOC107831368, LOC107831369, LOC107831370, LOC107831372,
LOC107831374, LOC107831375, LOC107831376, LOC107831393, LOC107831394, LOC107831407, LOC107831412, LOC107831416, LOC107831417, LOC107831418, LOC107831419, LOC107831422, LOC107831424, LOC107831433, LOC107831434, LOC107831436, LOC107831441, LOC107831445, LOC107831447, LOC107831455, LOC107831457, LOC107831465, LOC107831467, LOC107831477, LOC107831478,
LOC107831480, LOC107831485, LOC107831490, LOC107831492, LOC107831501, LOC107831503, LOC107831505, LOC107831507, LOC107831516, LOC107831525, LOC107831533, LOC107831541, LOC107831543, LOC107831547, LOC107831556, LOC107831558, LOC107831560, LOC107831561, LOC107831563, LOC107831565, LOC107831568, LOC107831570, LOC107831576, LOC107831577, LOC107831578,
LOC107831579, LOC107831582, LOC107831584, LOC107831586, LOC107831587, LOC107831593, LOC107831597, LOC107831598, LOC107831606, LOC107831610, LOC107831624, LOC107831625, LOC107831626, LOC107831628, LOC107831629, LOC107831630, LOC107831640, LOC107831641, LOC107831642, LOC107831644, LOC107831646, LOC107831647, LOC107831648, LOC107831651, LOC107831657,
LOC107831659, LOC107831660, LOC107831661, LOC107831664, LOC107831669, LOC107831674, LOC107831676, LOC107831678, LOC107831680, LOC107831683, LOC107831686, LOC107831697, LOC107831703, LOC107831706, LOC107831710, LOC107831714, LOC107831719, LOC107831728, LOC107831731, LOC107831734, LOC107831736, LOC107831745, LOC107831751, LOC107831752, LOC107831753,
LOC107831763, LOC107831765, LOC107831770, LOC107831771, LOC107831774, LOC107831775, LOC107831776, LOC107831789, LOC107831799, LOC107831802, LOC107831805, LOC107831808, LOC107831809, LOC107831810, LOC107831813, LOC107831817, LOC107831824, LOC107831842, LOC107831849, LOC107831851, LOC107831852, LOC107831853, LOC107831857, LOC107831858, LOC107831861,
LOC107831862, LOC107831865, LOC107831868, LOC107831877, LOC107831879, LOC107831884, LOC107831888, LOC107831890, LOC107831895, LOC107831896, LOC107831897, LOC107831900, LOC107831905, LOC107831909, LOC107831910, LOC107831915, LOC107831922, LOC107831927, LOC107831935, LOC107831942, LOC107831952, LOC107831958, LOC107831959, LOC107831963, LOC107831965,
LOC107831968, LOC107831972, LOC107831975, LOC107831980, LOC107831982, LOC107831983, LOC107831986, LOC107831987, LOC107831990, LOC107831993, LOC107831994, LOC107832001, LOC107832007, LOC107832012, LOC107832014, LOC107832018, LOC107832019, LOC107832021, LOC107832023, LOC107832024, LOC107832028, LOC107832029, LOC107832033, LOC107832034, LOC107832036,
LOC107832038, LOC107832041, LOC107832042, LOC107832043, LOC107832071, LOC107832072, LOC107832073, LOC107832079, LOC107832081, LOC107832084, LOC107832085, LOC107832089, LOC107832094, LOC107832108, LOC107832119, LOC107832131, LOC107832135, LOC107832136, LOC107832142, LOC107832149, LOC107832154, LOC107832155, LOC107832156, LOC107832157, LOC107832167,
LOC107832172, LOC107832177, LOC107832180, LOC107832187, LOC107832192, LOC107832193, LOC107832198, LOC107832207, LOC107832210, LOC107832214, LOC107832216, LOC107832217, LOC107832219, LOC107832222, LOC107832232, LOC107832235, LOC107832237, LOC107832243, LOC107832246, LOC107832251, LOC107832258, LOC107832260, LOC107832261, LOC107832271, LOC107832272,
LOC107832275, LOC107832281, LOC107832287, LOC107832288, LOC107832290, LOC107832293, LOC107832295, LOC107832299, LOC107832303, LOC107832319, LOC107832323, LOC107832327, LOC107832340, LOC107832341, LOC107832343, LOC107832345, LOC107832351, LOC107832352, LOC107832355, LOC107832357, LOC107832360, LOC107832361, LOC107832362, LOC107832367, LOC107832369,
LOC107832374, LOC107832375, LOC107832377, LOC107832378, LOC107832386, LOC107832387, LOC107832388, LOC107832391, LOC107832396, LOC107832409, LOC107832410, LOC107832412, LOC107832416, LOC107832421, LOC107832422, LOC107832423, LOC107832435, LOC107832437, LOC107832440, LOC107832443, LOC107832445, LOC107832446, LOC107832450, LOC107832451, LOC107832457,
LOC107832458, LOC107832460, LOC107832462, LOC107832471, LOC107832473, LOC107832475, LOC107832478, LOC107832479, LOC107832486, LOC107832488, LOC107832489, LOC107832491, LOC107832493, LOC107832497, LOC107832499, LOC107832501, LOC107832502, LOC107832503, LOC107832505, LOC107832506, LOC107832509, LOC107832510, LOC107832522, LOC107832525, LOC107832528,
LOC107832532, LOC107832535, LOC107832537, LOC107832538, LOC107832539, LOC107832548, LOC107832550, LOC107832555, LOC107832557, LOC107832560, LOC107832561, LOC107832562, LOC107832563, LOC107832564, LOC107832566, LOC107832567, LOC107832568, LOC107832569, LOC107832571, LOC107832576, LOC107832578, LOC107832588, LOC107832589, LOC107832592, LOC107832593,
LOC107832596, LOC107832604, LOC107832608, LOC107832611, LOC107832613, LOC107832615, LOC107832618, LOC107832624, LOC107832629, LOC107832631, LOC107832632, LOC107832634, LOC107832635, LOC107832639, LOC107832640, LOC107832641, LOC107832649, LOC107832651, LOC107832659, LOC107832664, LOC107832665, LOC107832666, LOC107832667, LOC107832668, LOC107832675,
LOC107832680, LOC107832682, LOC107832684, LOC107832686, LOC107832688, LOC107832695, LOC107832697, LOC107832698, LOC107832705, LOC107832713, LOC107832716, LOC107832722, LOC107832725, LOC107832726, LOC107832729, LOC107832730, LOC107832734, LOC107832735, LOC107832742, LOC107832745, LOC107832754, LOC107832757, LOC107832758, LOC107832761, LOC107832765,
LOC107832772, LOC107832773, LOC107832775, LOC107832776, LOC107832783, LOC107832791, LOC107832797, LOC107832804, LOC107832806, LOC107832809, LOC107832818, LOC107832820, LOC107832821, LOC107832823, LOC107832828, LOC107832834, LOC107832836, LOC107832837, LOC107832838, LOC107832839, LOC107832843, LOC107832845, LOC107832846, LOC107832847, LOC107832848,
matK, nad1, nad4, nad5, nad6, ndhB, ndhC, ndhI, NitaCp025, NitaCp037, NitaCp078, NitaCp079, NitaCp091, orf101b, orf103c, orf104c, orf108, orf111b, orf112c, orf114a, orf114b, orf116, orf116b, orf119a, orf119c,
orf120, orf120b, orf121a, orf121b, orf122b, orf125b, orf129, orf129a, orf129b, orf130a, orf132, orf137, orf138c, orf144, orf147, orf166a, orf216, orf222, orf239, orf25, orf265a, orf265b, petG, psaA, psbH,
psbT, psbZ, rbcL, rpl14, rpl20, rpl22, rpl33, rpoB, rps12, rps19, rps2, rps3, rps4, trnA, TRNAA-AGC, TRNAA-CGC, TRNAA-UGC, TRNAC-GCA, TRNAD-GUC, TRNAE-CUC, TRNAE-UUC, TRNAF-GAA, TRNAG-CCC, TRNAG-GCC, TRNAG-UCC,
TRNAH-GUG, TRNAI-AAU, TRNAI-UAU, TRNAK-CUU, TRNAK-UUU, TRNAL-AAG, TRNAL-CAA, TRNAL-CAG, TRNAL-UAA, TRNAL-UAG, TRNAM-CAU, TRNAN-AUU, TRNAN-GUU, TRNAP-AGG, TRNAP-CGG, TRNAP-UGG, TRNAQ-CUG, TRNAQ-UUG, TRNAR-ACG, TRNAR-CCG, TRNAR-CCU, TRNAR-UCG, TRNAR-UCU, TRNAS-AGA, TRNAS-CGA,
TRNAS-GCU, TRNAS-UGA, TRNAT-AGU, TRNAT-CGU, TRNAT-UGU, TRNAV-AAC, TRNAV-CAC, TRNAV-UAC, TRNAW-CCA, TRNAY-GUA, trnD(guc), trnfM(cau), trnG, trnH, trnI, trnI(cau), trnK, trnL, trnN, trnQ(uug), trnR, trnS, trnT, trnY(gua), ycf1
